One subsystem of EMBL GEMs Acidovorax radicis N35, a genome-scale metabolic model of Acidovorax radicis N35: 20 reactions and 31 genes.
The model file names no subsystems; reactions are grouped by the subsystem or pathway that their identifiers have in BiGG, VMH, KEGG or MetaCyc, so a group may be only a fragment of its pathway.

- D-Erythrose 4-phosphate + H2O + Phosphoenolpyruvate → 2-Dehydro-3-deoxy-D-arabino-heptonate 7-phosphate + Phosphate in the cytosol. 3-deoxy-D-arabino-heptulosonate 7-phosphate synthetase (EC 2.5.1.54), encoded by WP_010466458.1 or WP_029414197.1.
- 2-Dehydro-3-deoxy-D-arabino-heptonate 7-phosphate → 3-Dehydroquinate + Phosphate in the cytosol. 3-dehydroquinate synthase (EC 4.2.3.4), encoded by WP_010466551.1 or WP_029413906.1.
- 3-Dehydroquinate → 3-Dehydroshikimate + H2O in the cytosol. 3-dehydroquinate dehydratase, irreversible (EC 4.2.1.10), encoded by WP_010460374.1 or WP_010465590.1.
- 3-Dehydroshikimate + H+ + NADPH ⇌ NADP+ + Shikimate in the cytosol. Shikimate dehydrogenase (EC 1.1.1.282), encoded by WP_010464562.1 or WP_010466468.1.
- ATP + Shikimate → ADP + H+ + Shikimate 5-phosphate in the cytosol. Shikimate kinase (EC 2.7.1.71), encoded by WP_010466551.1 or WP_010466833.1.
- Phosphoenolpyruvate + Shikimate 5-phosphate ⇌ 5-O-(1-Carboxyvinyl)-3-phosphoshikimate + Phosphate in the cytosol. 3-phosphoshikimate 1-carboxyvinyltransferase (EC 2.5.1.19), encoded by WP_010465746.1 or WP_010465747.1.
- 5-O-(1-Carboxyvinyl)-3-phosphoshikimate → Chorismate + Phosphate in the cytosol. Chorismate synthase (EC 4.2.3.5), encoded by WP_010457806.1.
- Chorismate + L-Glutamine → Anthranilate + L-Glutamate + H+ + Pyruvate in the cytosol. Anthranilate synthase (EC 4.1.3.27), encoded by WP_010464372.1 or (WP_010466385.1 and WP_010466387.1).
- Anthranilate + 5-Phospho-alpha-D-ribose 1-diphosphate → Diphosphate + N-(5-Phospho-D-ribosyl)anthranilate in the cytosol. Anthranilate phosphoribosyltransferase (EC 2.4.2.18), encoded by WP_010459994.1 or WP_010466382.1.
- N-(5-Phospho-D-ribosyl)anthranilate → 1-(2-Carboxyphenylamino)-1-deoxy-D-ribulose 5-phosphate in the cytosol. Phosphoribosylanthranilate isomerase (irreversible) (EC 5.3.1.24), encoded by WP_029414068.1.
- 1-(2-Carboxyphenylamino)-1-deoxy-D-ribulose 5-phosphate + H+ → C'-(3-Indolyl)-glycerol 3-phosphate + CO2 + H2O in the cytosol. Indole-3-glycerol-phosphate synthase (EC 4.1.1.48), encoded by WP_010466380.1.
- C'-(3-Indolyl)-glycerol 3-phosphate + L-Serine → Glyceraldehyde 3-phosphate + H2O + L-Tryptophan in the cytosol. Tryptophan synthase (indoleglycerol phosphate) (EC 4.2.1.20), encoded by WP_010463789.1 and WP_010463791.1.
- C'-(3-Indolyl)-glycerol 3-phosphate → Glyceraldehyde 3-phosphate + Indole in the cytosol. Tryptophan synthase (indoleglycerol phosphate) (EC 4.2.1.20), encoded by WP_010463789.1.
- Indole + L-Serine → H2O + L-Tryptophan in the cytosol. Tryptophan synthase (indole) (EC 4.2.1.20), encoded by WP_010463791.1.
- 2-Oxoglutarate + L-Phenylalanine ⇌ L-Glutamate + Phenylpyruvate in the cytosol. Phenylalanine transaminase (EC 2.6.1.9), encoded by WP_010458436.1 or WP_010458571.1 or WP_010458781.1 or WP_010461699.1 or WP_010463681.1 or WP_010464035.1 or WP_010466988.1 or WP_050812573.1.
- 2-Oxoglutarate + L-Tyrosine ⇌ 3-(4-Hydroxyphenyl)pyruvate + L-Glutamate in the cytosol. Tyrosine transaminase (EC 2.6.1.1, 2.6.1.5, 2.6.1.57), encoded by WP_010458436.1 or WP_010458571.1 or WP_010458781.1 or WP_010463681.1 or WP_010464035.1.
- Chorismate → Prephenate in the cytosol. Chorismate mutase (EC 5.4.99.5), encoded by WP_010465745.1.
- NAD+ + Prephenate → 3-(4-Hydroxyphenyl)pyruvate + CO2 + NADH in the cytosol. Prephenate dehydrogenase (EC 1.3.1.12), encoded by WP_010465746.1.
- H+ + Prephenate → CO2 + H2O + Phenylpyruvate in the cytosol. Prephenate dehydratase (EC 4.2.1.91), encoded by WP_010465745.1.
- H+ + Indolepyruvate ⇌ CO2 + Indole 3 acetaldehyde in the cytosol. Indole 3 pyruvate decarboxylase (EC 4.1.1.74), encoded by WP_010465325.1.

Subsystem: Tyrosine, Tryptophan, and Phenylalanine Metabolism